Aliivibrio_sp__S50_bc45__testmultiplegenomes_RAST_fbamodel_SEED_model (TheMEMOLab/SalmonMicrobialGenomeAtlas_SMGA): Nitrogen metabolism
Organism: Aliivibrio sp.
7 reactions and 11 genes.
The model file names no subsystems; reactions are grouped by the subsystem or pathway that their identifiers have in BiGG, VMH, KEGG or MetaCyc, so a group may be only a fragment of its pathway.

1. nitrous oxide NAD plus oxidoreductase (rxn01806_c0), EC 1.7.1.14
   NADH + H+ + 2 NO → H2O + NAD + Nitrous oxide  (cytosol_0)
   Genes: Aliivibrio_sp._S50_bc45__testmultiplegenomes.RAST.CDS.2487

2. carbonate hydro lyase carbon dioxide forming (rxn00102_c0), EC 4.2.1.1
   H+ + H2CO3 ⇌ H2O + CO2  (cytosol_0)
   Genes: Aliivibrio_sp._S50_bc45__testmultiplegenomes.RAST.CDS.940 or Aliivibrio_sp._S50_bc45__testmultiplegenomes.RAST.CDS.2355

3. ammonia:ferricytochrome-c oxidoreductase (rxn03978_c0), EC 1.7.2.2
   2 H2O + NH3 + 6 Cytochrome c3+ ⇌ 8 H+ + Nitrite + 6 Cytochrome c2+  (cytosol_0)
   Genes: Aliivibrio_sp._S50_bc45__testmultiplegenomes.RAST.CDS.2204

4. ammonium-hydroxide:NADP+ oxidoreductase (rxn00568_c0), EC 1.6.6.-, 1.7.1.15, 1.7.1.4
   3 NADH + 5 H+ + Nitrite → 2 H2O + 3 NAD + NH3  (cytosol_0)
   Genes: (Aliivibrio_sp._S50_bc45__testmultiplegenomes.RAST.CDS.1319 or Aliivibrio_sp._S50_bc45__testmultiplegenomes.RAST.CDS.3366) and Aliivibrio_sp._S50_bc45__testmultiplegenomes.RAST.CDS.3369 and (Aliivibrio_sp._S50_bc45__testmultiplegenomes.RAST.CDS.3368 or Aliivibrio_sp._S50_bc45__testmultiplegenomes.RAST.CDS.3367 or Aliivibrio_sp._S50_bc45__testmultiplegenomes.RAST.CDS.1320)

5. Nitrite reductase NADPH (rxn00569_c0), EC 1.7.1.4
   3 NADPH + 5 H+ + Nitrite → 2 H2O + 3 NADP + NH3  (cytosol_0)
   Genes: (Aliivibrio_sp._S50_bc45__testmultiplegenomes.RAST.CDS.3366 or Aliivibrio_sp._S50_bc45__testmultiplegenomes.RAST.CDS.1319) or (Aliivibrio_sp._S50_bc45__testmultiplegenomes.RAST.CDS.3368 or Aliivibrio_sp._S50_bc45__testmultiplegenomes.RAST.CDS.3367 or Aliivibrio_sp._S50_bc45__testmultiplegenomes.RAST.CDS.1320)

6. carbamate hydro-lyase (rxn05064_c0), EC 3.5.1.110, 4.2.1.104
   2 H+ + Carbamate → CO2 + NH3  (cytosol_0)
   Genes: unknown gene

7. ammonia NAD plus oxidoreductase (rxn00109_c0), EC 1.7.1.10, 1.7.99.1
   H2O + NAD + NH3 ⇌ NADH + 2 H+ + Hydroxylamine  (cytosol_0)
   Genes: Aliivibrio_sp._S50_bc45__testmultiplegenomes.RAST.CDS.3390

Genes: Aliivibrio_sp._S50_bc45__testmultiplegenomes.RAST.CDS.2487, Aliivibrio_sp._S50_bc45__testmultiplegenomes.RAST.CDS.1319, Aliivibrio_sp._S50_bc45__testmultiplegenomes.RAST.CDS.3366, Aliivibrio_sp._S50_bc45__testmultiplegenomes.RAST.CDS.3369, Aliivibrio_sp._S50_bc45__testmultiplegenomes.RAST.CDS.3368, Aliivibrio_sp._S50_bc45__testmultiplegenomes.RAST.CDS.3367, Aliivibrio_sp._S50_bc45__testmultiplegenomes.RAST.CDS.1320, Aliivibrio_sp._S50_bc45__testmultiplegenomes.RAST.CDS.940, Aliivibrio_sp._S50_bc45__testmultiplegenomes.RAST.CDS.2355, Aliivibrio_sp._S50_bc45__testmultiplegenomes.RAST.CDS.2204, Aliivibrio_sp._S50_bc45__testmultiplegenomes.RAST.CDS.3390